A KEGG organism pathway
Organism: Arcobacter iocasae (Prokaryotes > Bacteria > Campylobacterota > Arcobacter)
Projected from a reference pathway through KEGG orthologs, so not all of it need apply to this organism.
Only part of this genome's gene assignments is listed here.

Interactions and regulation (reference wiring, genes placed by orthology)
Key: -> activation, -| inhibition, => induced expression, =| repressed expression, --- binding, -+- dissociation, ..> indirect effect, -/- lost interaction, ... state change.
beta-Lactam antibiotics -| LXN10_03805 [mrcA]; mrdA; LXN10_03850 [ftsI]; LXN10_06410 [oprM]

Genes
LXN10_03850: penicillin-binding protein 2 [K03587; EC 3.4.16.4]
LXN10_03805: transglycosylase domain-containing protein [K05366; EC 2.4.99.28, 3.4.16.4]
mrdA (LXN10_00385): penicillin-binding protein 2 [K05515; EC 3.4.16.4]
LXN10_06410: efflux transporter outer membrane subunit [K18139]

The pathway described above: beta-Lactam resistance - Arcobacter iocasae
KEGG pathway aie01501
Class: Human Diseases > Drug resistance: antimicrobial
